Target: Smad1
Organism: Rattus norvegicus (translated from human by orthology)
Evidence: text mining, prediction, high-throughput screens or automatic expansion of pathway diagrams; not curated as such by hand
Identifier: Q6P7A6

Text-mined or predicted regulation:
- Phosphorylation at Ser466 by Ctdsp2 [NCI-PID; PMID 17085434]; Ctdspl [NCI-PID; PMID 17085434]; Ctdsp1 [NCI-PID; PMID 17085434]; Ppm1a [NCI-PID; PMID 16931515]; Map3k7 [REACH; PMID 19536134]
- Phosphorylation at Ser468 by Ctdsp2 [NCI-PID; PMID 17085434]; Ctdspl [NCI-PID; PMID 17085434]; Ctdsp1 [NCI-PID; PMID 17085434]; Ppm1a [NCI-PID; PMID 16931515]; Map3k7 [REACH; PMID 19536134]